# Secondary metabolism > terpenoids > cycloartenol biosynthesis > cycloartenol synthase

Organism: Setaria italica
Source: MapMan bin assignment (PLAZA 5.0)

Genes assigned to this bin (3):
- Seita.1G091700
- Seita.2G064800
- Seita.7G138400

Identifier: 9.1.5.3
Parent bin: Secondary metabolism > terpenoids > cycloartenol biosynthesis
